Glyoxylate and dicarboxylate metabolism - Paenisporosarcina cavernae
KEGG pathway paek00630
Organism: Paenisporosarcina cavernae (Prokaryotes > Bacteria > Bacilli > Paenisporosarcina)
Projected from a reference pathway through KEGG orthologs, so not all of it need apply to this organism.
Only part of this genome's gene assignments is listed here.
Class: Metabolism > Carbohydrate metabolism

## Reactions
Acetyl-CoA => Acetoacetyl-CoA. 2 Acetyl-CoA <=> CoA + Acetoacetyl-CoA (R00238, EC 2.3.1.9). Catalysed by acetyl-CoA C-acetyltransferase: D3873_02525, D3873_05355.
(R)-3-Hydroxybutanoyl-CoA => Crotonoyl-CoA. (R)-3-Hydroxybutanoyl-CoA <=> Crotonoyl-CoA + H2O (R03027, EC 4.2.1.55). Catalysed by 3-hydroxybutyryl-CoA dehydratase: D3873_07935.
(2S)-Ethylmalonyl-CoA <=> (2R)-Ethylmalonyl-CoA (R09979, EC 5.1.99.1). Catalysed by methylmalonyl-CoA/ethylmalonyl-CoA epimerase: mce (D3873_06325).
(S)-Methylmalonyl-CoA => (R)-Methylmalonyl-CoA. (R)-Methylmalonyl-CoA <=> (S)-Methylmalonyl-CoA (R02765, EC 5.1.99.1). Catalysed by methylmalonyl-CoA/ethylmalonyl-CoA epimerase: mce.
Glycine => Ammonia. Glycine + Tetrahydrofolate + NAD+ <=> 5,10-Methylenetetrahydrofolate + Ammonia + CO2 + NADH + H+ (R01221, EC 1.4.1.27). Catalysed by dihydrolipoyl dehydrogenase: lpdA (D3873_04145), lpdA (D3873_06370); glycine cleavage system T protein (aminomethyltransferase): gcvT (D3873_06555); glycine cleavage system H protein: gcvH (D3873_09260).
Citrate <=> cis-Aconitate. Citrate <=> cis-Aconitate + H2O (R01325, EC 4.2.1.3). Catalysed by aconitate hydratase A / 2-methylisocitrate dehydratase: acnA (D3873_06170).
cis-Aconitate <=> Isocitrate. Isocitrate <=> cis-Aconitate + H2O (R01900, EC 4.2.1.3). Catalysed by aconitate hydratase A / 2-methylisocitrate dehydratase: acnA.
(S)-Malate <=> Oxaloacetate. (S)-Malate + NAD+ <=> Oxaloacetate + NADH + H+ (R00342, EC 1.1.1.37). Catalysed by malate dehydrogenase: mdh (D3873_07940).
L-Glutamate => L-Glutamine. ATP + L-Glutamate + Ammonia <=> ADP + Orthophosphate + L-Glutamine (R00253, EC 6.3.1.2). Catalysed by glutamine synthetase: glnA (D3873_05300).
Acetate => Acetyl-CoA. ATP + Acetate + CoA <=> AMP + Diphosphate + Acetyl-CoA (R00235, EC 6.2.1.1). Catalysed by acetyl-CoA synthetase: D3873_08070, acsA (D3873_08150).
N-Formylderivatives => Formate. L-Formylkynurenine + H2O <=> Formate + L-Kynurenine (R01959, EC 3.5.1.9). Catalysed by arylformamidase: kynB (D3873_10035).
